Gluconeogenesis in Enterococcus phoeniculicola ATCC BAA-412

Class: Carbohydrate biosynthesis. Proteins placed by automatic annotation (unreviewed entries).

Member: fructose-bisphosphatase (EC 3.1.3.11). Genes: fbp (UC3_02967, R3TM98)
  beta-D-fructose 1,6-bisphosphate + H2O = beta-D-fructose 6-phosphate + phosphate [RHEA:11064]
Member: glucose-6-phosphate isomerase (EC 5.3.1.9). Genes: pgi (UC3_02228, R3WJ23)
  alpha-D-glucose 6-phosphate = beta-D-fructose 6-phosphate [RHEA:11816]
Member: triose-phosphate isomerase (EC 5.3.1.1). Genes: UC3_02096 (R3TNL9), UC3_02089 (R3W6A4), tpiA (UC3_02550, R3WJX7)
  D-glyceraldehyde 3-phosphate = dihydroxyacetone phosphate [RHEA:18585]
Member: L-serine ammonia-lyase (EC 4.3.1.17). Genes: UC3_02934 (R3W4W4), UC3_00307 (R3WLM9)
  L-serine = pyruvate + NH4(+) [RHEA:19169]
